# Streptomycin biosynthesis - Pseudomonas stagnisoli
KEGG pathway pstp00521
Organism: Pseudomonas stagnisoli (Prokaryotes > Bacteria > other Gammaproteobacteria > Pseudomonas)
Derived from the reference map by orthology, which does not show that the pathway is active here.
Only part of this genome's gene assignments is listed here.
Class: Metabolism > Biosynthesis of other secondary metabolites

Streptomycin is an aminocyclitol-aminoglycoside antibiotic produced by Streptomyces griseus. Streptomycin consists of aminocyclitol (streptidine), 6-deoxyhexose (streptose), and N-methyl-L-glucosamine moieties, which are formed by independent biosynthetic pathways. All of the moieties are derived from D-glucose. The streptidine moiety is synthesized via myo-inositol, which is then oxidized at C-1 and transaminated to give scyllo-inosamine. After phosphorylation, the compound is transamidinated by arginine. The same procedure is repeated at the C-3 position. The streptose moiety is made from D-glucose via a dTDP-glucose pathway. The exact biosynthetic route for the N-methyl-L-glucosamine moiety is unknown, though the biosynthetic gene cluster have been proposed.

## Reactions
- 1D-myo-Inositol 3-phosphate => myo-Inositol. 1D-myo-Inositol 3-phosphate + H2O <=> myo-Inositol + Orthophosphate (R01187, EC 3.1.3.25). Catalysed by myo-inositol-1(or 4)-monophosphatase: suhB (ACOAPY_05330).
